GMP biosynthesis in Melghirimyces profundicolus

Class: Purine metabolism. Proteins placed by automatic annotation (unreviewed entries).

Sub-pathway: GMP from XMP (L-Gln route)
Step 1 of 1: GMP synthase (glutamine-hydrolyzing) (EC 6.3.5.2). Genes: guaA (C8P63_1414, A0A2T6AZU9)
  XMP + L-glutamine + ATP + H2O = GMP + L-glutamate + AMP + diphosphate + 2 H(+) [RHEA:11680]
